23S rRNA modification in Pigmentibacter JX0631

Genome GCF_029873255.1 (Bdellovibrionota); 6 of 12 orthologous groups present.

- RlmH, 23S rRNA pseudoU1915 N3-methylase RlmH (COG1576; EC 2.1.1.177): QEJ31_RS09280 (WP_280589551.1, 156 aa)
- RlmK, 23S rRNA G2069 N7-methylase RlmK or C1962 C5-methylase RlmI (COG1092; EC 2.1.1.264): QEJ31_RS09215 (WP_280589532.1, 316 aa), QEJ31_RS12315 (WP_280590522.1, 407 aa)
- RlmL, 23S rRNA G2445 N2-methylase RlmL (COG0116; EC 2.1.1.173): QEJ31_RS04305 (WP_280592545.1, 429 aa), QEJ31_RS13080 (WP_280590757.1, 471 aa)
- RlmM, 23S rRNA C2498 (ribose-2'-O)-methylase RlmM (COG2933; EC 2.1.1.186): QEJ31_RS10470 (WP_280589935.1, 363 aa), QEJ31_RS11220 (WP_280590180.1, 359 aa)
- RlmN, 23S rRNA A2503 and tRNA A37 adenine C2-methylase RlmN (COG0820; EC 2.1.1.192): QEJ31_RS00335 (WP_280591716.1, 373 aa), QEJ31_RS15675 (WP_280591591.1, 356 aa)
- RluA, 23S rRNA- or tRNA-specific pseudouridine synthase RluA (COG0564; EC 5.4.99.28;EC 5.4.99.29): QEJ31_RS06175 (WP_280592916.1, 1031 aa), QEJ31_RS06810 (WP_280593033.1, 328 aa), QEJ31_RS07725 (WP_280593207.1, 328 aa)
Not found in this genome: RlmE (COG0293), RlmF (COG3129), RlmJ (COG2961), RlhA (COG0826), MrnC (COG1939), YhaM (COG3481)
